Activation of NF-kappaB in B cells

Organism: Schizosaccharomyces pombe
Source: Reactome R-SPO-1169091

Inferred computationally, by protein orthology, from the curated human pathway; names of forms and residue numbers follow that pathway's proteins.

PMID: 9721103, 9914500, 7479848, 7479976, 16301747, 7957109, 7809113, 1756723, 7628694, 3129195, 19066035, 18462924, 8387275, 7862124, 7575604, 16356855, 17428801, 11460167, 10593898, 7831327

Part of: Downstream signaling events of B Cell Receptor (BCR)

Steps:

(1) Protein Kinase C beta (PKC-beta, PRKCB) is activated
Homologues of PRKCB [cytosol] + PS [plasma membrane] + 3 Ca2+ [cytosol] + DAG [plasma membrane] -> Activated PKC beta [plasma membrane]
Where:
  Homologues of PRKCB = any of PRKCB (pck1), PRKCB (pck2)
  PS = 3-sn-phosphatidyl-L-serine
  DAG = 1,2-diacyl-sn-glycerol
  Activated PKC beta = complex of PS, Homologues of PRKCB, 3 Ca2+, DAG
PMID: 8387275, 8670417, 12070292, 12118249

Participating genes (2): pck1, pck2